Regulon: WRKY17 targets
Species: Arabidopsis thaliana
Database: PlantRegMap
Transcription factor gene: AT2G24570
Family: WRKY
Product: WRKY DNA-binding protein 17
Method: promoter motif matches that lie in conserved elements or pass the FunTFBS conservation filter

Targets with a functional binding site (FunTFBS) (94):
AT1G69520, AT4G13190, CB5-E, CAM3, AT3G46760, AT3G24610, AT4G16563, AT4G23970, AT2G06025, AT3G15240, GER2, AT3G22020, AT3G03500, AT1G80450, WRKY9, AT1G72220, AT3G29075, AT1G33840, AT1G17600, AT5G17820, HAE, AT1G23560, PYD2, AT1G33340, AT1G05700,
SP1L3, AT5G59460, AT1G51850, ZIP8, ALG10, AT2G42350, SPPL4, AT1G71200, AT4G12840, AT3G59470, AT1G29290, AT1G19380, AT3G62120, SOG1, AT5G07040, IWS1, AT3G50010, AT1G21380, AT5G45510, AT3G26440, AT5G07150, AT2G39518, LYK5, AT3G29034, AT5G66900,
AT4G27852, AT1G11920, OCT2, LURP1, AT3G48570, CAM2, AT1G62320, AT1G59960, AT5G42440, LUT2, YSL8, AT1G59970, AT1G33610, AT5G43100, HCF173, UPS1, CYP705A25, AT1G69450, AMT1;3, AT3G12020, AT3G05390, AT3G57760, mtHsc70-1, WOX4, AT1G34750,
MIR157c, STOP1, RHS19, AT2G28200, PSY1, AT5G16210, MEE39, OBE1, ERF53, AT1G17610, CPC, AT4G10465, AT5G40275, CNGC17, AT5G20045, AT5G24790, DFR, PP2-B2, AT5G59470

Targets with a motif in a conserved element (261):
UXS6, ATMG01140, ATB' GAMMA, HB24, AT5G07360, AT1G13550, RBL7, AT2G46494, AT5G45670, MEE16, AT1G76970, AMT1;1, SKIP1, AT4G13330, WAVH2, AT4G30640, AT3G03000, AT4G22530, UVR8, AT3G62220, TPC1, pEARLI4, NGA1, AT4G20190, VIK,
AT3G47380, AT1G63660, PLL3, AT1G55460, AT4G18810, AT1G49032, RLK4, PUB22, CYP705A6, AT2G23200, AT4G24290, AT2G03565, psbH, AT3G55840, AT1G26940, AT3G57700, AT4G24265, AT4G18815, FBW2, TO1, PYL7, AT4G24320, MYB12, AT3G56410, EXPA8,
SUB, AT3G49410, NHL3, AT1G13310, AT5G05230, WRKY42, AT5G41170, LYK4, AT5G52140, VSR6, AT4G27480, AT2G43760, GRP2B, WRKY50, CZF1, AT5G12880, AT1G19210, AT5G23340, WAG1, AT4G13500, AT1G74790, AT4G32870, AT1G11490, CRK26, NiaP,
AT1G14200, AT1G64380, AT2G41120, AT5G17680, AT2G47630, ATMG01030, MEK1, CYP705A27, AT4G29240, AT1G13000, AT2G32600, NHO1, NAK, AT2G28450, MMD1, AT2G21300, AT2G28770, AT2G28460, AT4G38820, AT5G59700, AT2G23520, AT4G01380, AT3G45638, LUL4, CHX26,
AT1G14205, NPR1, AT2G03810, AT5G01890, MSL4, AT2G30180, AT3G53080, AT4G20770, AT5G48370, FH8, ORP4B, NIP5;1, AT5G41850, ZIP2, ATMG00150, petB, AT1G48200, AT3G53770, ATSYTF, AT1G65720, AT1G52200, AT4G34480, AT5G64830, AT4G38290, ATMG00440,
TTL3, AT2G42060, PLL2, CNGC3, PUP7, AT5G57230, AT1G30680, CYP706A1, AT1G44160, AT4G36500, P4H5, AT4G15670, AT1G17860, AT1G59910, PSAD-2, AT5G53486, LOG4, AT3G21710, psbN, AT3G47670, CPK6, AT2G30300, MED6, AT5G53030, AT1G78530,
TT8, AT1G07160, AT3G20850, MORF4, ALPHA DOX2, AT2G23700, AT3G49130, AT2G33950, AT5G45480, AT2G44220, XT2, PHF1, MPK2, PHO2, ASE1, CIPK13, AT5G15870, BAK1, AT3G09960, EXO70C2, AT1G16100, AT1G02040, AT3G61200, AT5G61560, AT1G59740,
rbcL, AAE18, AT3G49400, MYB9, PIP5K3, MPK3, AT1G26773, Phox4, AT2G31345, AT2G07702, AT5G22840, AT1G12760, AT2G27280, AT5G23027, ATL15, CHIA, CSLB01, AT3G26910, AT1G06135, AT2G05160, ATCRT1, AT1G17850, AT1G57700, AT1G05450, AT1G60690,
AT2G07673, MTN1, SULTR1;1, AT4G25845, CK1, AT4G38140, AT5G53080, 3BETAHSD/D1, AT1G68940, AT5G44090, NPR4, AT1G80520, PDE337, GCS1, AT5G63200, ISU1, GER1, AT1G23840, AT2G34330, AT5G46510, AT1G14010, IDD12, IAA30, AT5G54860, AT1G07170,
AT5G45490, IPK2a, AtVEX1, AT5G59990, AT5G27830, ACA1, SPL1, EMB2024, AT2G43850, PROT2, AT3G23175, AT3G27150, AT5G41100, RBL6, TAS3, AT1G55450, AT1G20640, AT2G17760, AT3G28480, AT1G59570, ARFD1A, WRKY29, AT3G13525, AT1G12250, DAF1,
FRU, WAKL6, EP3, SDR5, AT1G78830, NIP3;1, AT3G06142, AT1G48640, ENGase85A, AT1G26690, AT3G24518
